Protein export - Gaopeijia maritima
KEGG pathway gmt03060
Organism: Gaopeijia maritima (Prokaryotes > Bacteria > Gemmatimonadota > Gaopeijia)
Derived from the reference map by orthology, which does not show that the pathway is active here.
Only part of this genome's gene assignments is listed here.
Class: Genetic Information Processing > Folding, sorting and degradation

Genes
secA (V3331_02200): preprotein translocase subunit SecA [K03070; EC 7.4.2.8]
secE (V3331_01955): preprotein translocase subunit SecE [K03073]
secF (V3331_04105): preprotein translocase subunit SecF [K03074]
secG (V3331_07050): preprotein translocase subunit SecG [K03075]
secY (V3331_02120): preprotein translocase subunit SecY [K03076]
lepB (V3331_03180): signal peptidase I [K03100; EC 3.4.21.89]
lepB (V3331_07560): signal peptidase I [K03100; EC 3.4.21.89]
ffh (V3331_00960): signal recognition particle subunit SRP54 [K03106; EC 3.6.5.4]
ftsY (V3331_07855): fused signal recognition particle receptor [K03110]
tatC (V3331_02295): sec-independent protein translocase protein TatC [K03118]
yajC (V3331_00740): preprotein translocase subunit YajC [K03210]
yidC (V3331_13735): YidC/Oxa1 family membrane protein insertase [K03217]
secD (V3331_01225): SecD/SecF fusion protein [K12257]
